2582419.3 (emmamglass/ProbioticsAndWomensHealth): Transport
Organism: Dialister hominis
42 reactions.
The model file names no subsystems; reactions are grouped by the subsystem or pathway that their identifiers have in BiGG, VMH, KEGG or MetaCyc, so a group may be only a fragment of its pathway.

1. Rxnbwi-115367.Ce
   Co2+ [extracellular] + H2O [extracellular] + ATP [cytosol] <-> ADP [cytosol] + Phosphate [cytosol] + H+ [cytosol] + Co2+ [cytosol]

2. Cotransport of L-methionine and H+
   2 L-Methionine [extracellular] + 2 H+ [extracellular] <-> 2 L-Methionine [cytosol] + 2 H+ [cytosol]

3. cytidine transport via diffusion (extracellular to periplasm)
   Cytidine [extracellular] <-> Cytidine [cytosol]

4. Nonpolar-Amino-Acid-Transporting Atpase, EC 3.6.3.22
   L-Tryptophan [extracellular] + H2O [extracellular] + ATP [cytosol] -> ADP [cytosol] + Phosphate [cytosol] + L-Tryptophan [cytosol] + H+ [cytosol]

5. Nicotinamide Transport
   Nicotinamide [extracellular] <-> Nicotinamide [cytosol]

6. Chloride/Proton Antiport
   2 Cl- [extracellular] + H+ [extracellular] <-> H+ [cytosol] + 2 Cl- [cytosol]

7. Pyridoxine active transporter
   Pyridoxol [extracellular] + H2O [cytosol] + ATP [cytosol] -> ADP [cytosol] + Phosphate [cytosol] + H+ [cytosol] + Pyridoxol [cytosol]

8. Riboflavin permease
   Riboflavin [extracellular] <-> Riboflavin [cytosol]

9. Mg2+-Importing Atpase, EC 3.6.3.2, 7.2.2.m
   Mg [extracellular] + H2O [extracellular] + ATP [cytosol] -> ADP [cytosol] + Phosphate [cytosol] + H+ [cytosol] + Mg [cytosol]

10. deoxyuridine transport via diffusion (extracellular to periplasm)
   Deoxyuridine [extracellular] <-> Deoxyuridine [cytosol]

11. calcium efflux  via ABC system, EC 3.6.3.-, 3.6.3.8, 7.2.2.h
   Ca2+ [extracellular] + H2O [extracellular] + ATP [cytosol] <-> ADP [cytosol] + Phosphate [cytosol] + Ca2+ [cytosol] + H+ [cytosol]

12. Light_rxn_1
   2 NADPH [cytosol] + O2 [cytosol] + 14 H+ [cytosol] -> 2 H2O [extracellular] + 2 NADP [cytosol] + 12 H+ [extracellular]

13. Choline Transport Via Abc System
   Choline [extracellular] + H2O [extracellular] + ATP [cytosol] -> ADP [cytosol] + Phosphate [cytosol] + H+ [cytosol] + Choline [cytosol]

14. ACH1-RXN.ce
   Na+ [extracellular] + Choline [extracellular] <-> Choline [cytosol] + Na+ [cytosol]

15. manganese transport in via permease (no H+)
   Mn2+ [extracellular] <-> Mn2+ [cytosol]

16. ATP phosphohydrolase (polar-amino-acid-importing), EC 3.6.3.21
   L-Tyrosine [extracellular] + H2O [extracellular] + ATP [cytosol] -> ADP [cytosol] + Phosphate [cytosol] + H+ [cytosol] + L-Tyrosine [cytosol]

17. Thiamine transport via diffusion (extracellular to periplasm)
   Thiamin [extracellular] <-> Thiamin [cytosol]

18. Pantothenate transport via diffusion (extracellular to periplasm)
   PAN [extracellular] <-> PAN [cytosol]

19. Folate Transport (Plasma Membrane)
   Folate [extracellular] <-> Folate [cytosol]

20. TRANS-RXN0-240.cp
   BIOT [extracellular] <-> BIOT [cytosol]

21. Cotransport of L-phenylalanine and H+
   2 L-Phenylalanine [extracellular] + 2 H+ [extracellular] <-> 2 L-Phenylalanine [cytosol] + 2 H+ [cytosol]

22. Trans-Rxnbwi-115362.Ce.Maizeexp.Val_Val
   L-Valine [extracellular] <-> L-Valine [cytosol]

23. Cotransport of L-leucine and H+
   2 H+ [extracellular] + 2 L-Leucine [extracellular] <-> 2 H+ [cytosol] + 2 L-Leucine [cytosol]

24. Oxalate transport via proton symport
   Oxalate [extracellular] + 2 H+ [extracellular] <-> 2 H+ [cytosol] + Oxalate [cytosol]

25. Light_rxn_2
   3 Phosphate [extracellular] + 3 ADP [cytosol] + 14 H+ [extracellular] <-> 3 H2O [cytosol] + 3 ATP [cytosol] + 11 H+ [cytosol]

26. inosine transport via diffusion (extracellular to periplasm)
   Inosine [extracellular] <-> Inosine [cytosol]

27. sulfate transport via sodium symport
   Sulfate [extracellular] + 2 Na+ [extracellular] <-> Sulfate [cytosol] + 2 Na+ [cytosol]

28. sulfate transport in via proton symport, EC 2.A.53.-.-
   Sulfate [extracellular] + H+ [extracellular] <-> Sulfate [cytosol] + H+ [cytosol]

29. Cotransport of L-histidine and H+
   2 H+ [extracellular] + 2 L-Histidine [extracellular] <-> 2 H+ [cytosol] + 2 L-Histidine [cytosol]

30. Na+/Proline-L Symporter
   L-Proline [extracellular] + Na+ [extracellular] <-> L-Proline [cytosol] + Na+ [cytosol]

31. Trans-Rxnbwi-115362.Ce.Maizeexp.Asn_Asn
   L-Asparagine [extracellular] <-> L-Asparagine [cytosol]

32. Cotransport of L-alanine and H+
   2 L-Alanine [extracellular] + 2 H+ [extracellular] <-> 2 L-Alanine [cytosol] + 2 H+ [cytosol]

33. Cotransport of L-glycine and H+
   2 Glycine [extracellular] + 2 H+ [extracellular] <-> 2 Glycine [cytosol] + 2 H+ [cytosol]

34. Cotransport of L-glutamate and H+
   2 L-Glutamate [extracellular] + 2 H+ [extracellular] <-> 2 L-Glutamate [cytosol] + 2 H+ [cytosol]

35. aspartate-glutamate peroxisomal shuttle
   L-Glutamate [extracellular] + L-Aspartate [extracellular] <-> L-Glutamate [cytosol] + L-Aspartate [cytosol]

36. Cotransport of L-serine and H+
   2 L-Serine [extracellular] + 2 H+ [extracellular] <-> 2 L-Serine [cytosol] + 2 H+ [cytosol]

37. Nonpolar-Amino-Acid-Transporting Atpase, EC 3.6.3.22
   L-Isoleucine [extracellular] + H2O [extracellular] + ATP [cytosol] -> ADP [cytosol] + Phosphate [cytosol] + H+ [cytosol] + L-Isoleucine [cytosol]

38. D-Glucose Transport Via Pep:Pyr Pts
   D-Glucose [extracellular] + Phosphoenolpyruvate [cytosol] -> Pyruvate [cytosol] + D-glucose-6-phosphate [cytosol]

39. L-threonine  via sodium symport (periplasm)
   L-Threonine [extracellular] + Na+ [extracellular] <-> L-Threonine [cytosol] + Na+ [cytosol]

40. sodium independent glutamine/arginine exchange
   L-Arginine [extracellular] + L-Glutamine [extracellular] <-> L-Arginine [cytosol] + L-Glutamine [cytosol]

41. Atp Phosphohydrolase (Polar-Amino-Acid-Importing), EC 3.6.3.21
   L-Lysine [extracellular] + H2O [extracellular] + ATP [cytosol] -> ADP [cytosol] + Phosphate [cytosol] + L-Lysine [cytosol] + H+ [cytosol]

42. Cotransport of L-cysteine and H+
   2 H+ [extracellular] + 2 L-Cysteine [extracellular] <-> 2 H+ [cytosol] + 2 L-Cysteine [cytosol]